Organism: Desulfovibrio psychrotolerans. Proteins placed by automatic annotation (unreviewed entries).

Other members. Genes: DSM19430T_26380 (A0A7J0BY81)

Pathway: phosphatidylglycerol biosynthesis (phospholipid metabolism) in Desulfovibrio psychrotolerans.
